# Ighv8-2
Organism: Mus musculus (translated from human by orthology)
Identifier: A0A0A6YW58

Regulation collected from pathway and interaction resources:
Foxp3 (Forkhead box protein P3) regulates transcription of Ighv8-2 [HTRIdb; PMID 20554955]